Riboflavin metabolism in Rhodotorula sp.
Subsystem of Rhodotorula_sp_JG_1b (RamanLab/Metabolic-Modelling-of-the-ISS-Microbiome), a genome-scale metabolic model of Rhodotorula sp.. It holds 7 reactions and 6 genes.
The model file names no subsystems; reactions are grouped by the subsystem or pathway that their identifiers have in BiGG, VMH, KEGG or MetaCyc, so a group may be only a fragment of its pathway.

reaction | equation | compartment | EC | gene rule | PMID
rxn00300_c0: GTP cyclohydrolase II | GTP + 3 H2O -> 2,5-Diamino-6-(5'-phosphoribosylamino)-4-pyrimidineone + Formate + 2 H+ + PPi | cytosol | 3.5.4.25 | RHOSPDRAFT_22713 | -
rxn10505_c0: 2,5-diamino-6-ribosylamino-4(3H)-pyrimidinone 5'-phosphate reductase (nadph) | 2,5-Diamino-6-(5'-phosphoribosylamino)-4-pyrimidineone + H+ + NADPH -> 2,5-diamino-6-ribitylamino-4(3H)-pyrimidinone 5'-phosphate + NADP | cytosol | 1.1.1.302 | RHOSPDRAFT_29584 | -
rxn00391_e0: acid phosphatase extracellular secreted | FMN + H2O -> Phosphate + Riboflavin | extracellular space | 3.1.3.2, 3.1.3.-, 3.1.3.102 | RHOSPDRAFT_20084 | -
rxn00392_m0: riboflavin kinase mitochondrial | ATP + Riboflavin -> ADP + FMN + H+ | m0 | 2.7.1.26 | RHOSPDRAFT_22178 | -
rxn00392_c0: riboflavin kinase | ATP + Riboflavin -> ADP + FMN + H+ | cytosol | 2.7.1.26 | RHOSPDRAFT_22178 | -
rxn00122_c0: FMN adenylyltransferase | ATP + FMN + H+ -> FAD + PPi | cytosol | 2.7.7.2 | RHOSPDRAFT_5214 | -
rxn05040_c0: 3,4-Dihydroxy-2-butanone 4-phosphate synthase | D-Ribulose5-phosphate -> 3-4-dihydroxy-2-butanone4-phosphate + Formate + H+ | cytosol | 4.1.99.12 | RHOSPDRAFT_16562 | -

Genes: RHOSPDRAFT_29584, RHOSPDRAFT_22713, RHOSPDRAFT_20084, RHOSPDRAFT_22178, RHOSPDRAFT_5214, RHOSPDRAFT_16562